A KEGG organism pathway
Organism: Levilactobacillus koreensis (Prokaryotes > Bacteria > Bacilli > Levilactobacillus)
Derived from the reference map by orthology, which does not show that the pathway is active here.

Interactions and regulation (reference wiring, genes placed by orthology):
* ABN16_06960 [penP]/ABN16_03085 [penP] inhibits beta-Lactam antibiotics.
* beta-Lactam antibiotics inhibits ABN16_12965 [mrcA], ABN16_11080 [pbp2A] and ABN16_02980 [abcA]/ABN16_06145 [abcA].
* beta-Lactam antibiotics indirectly activates ABN16_08375 [oppA] group (ABN16_08375 [oppA], ABN16_08440 [oppA], ABN16_04365 [oppA], ABN16_05000 [oppA], ABN16_11430 [oppA], ABN16_05535 [oppA], ABN16_09285 [oppA], ABN16_09290 [oppB], ABN16_09295 [oppC], ABN16_09300 [oppD], ABN16_09305 [oppF]).

Genes:
* ABN16_08375: peptide ABC transporter substrate-binding protein [K15580]
* ABN16_08440: peptide ABC transporter substrate-binding protein [K15580]
* ABN16_04365: peptide ABC transporter substrate-binding protein [K15580]
* ABN16_05000: peptide ABC transporter substrate-binding protein [K15580]
* ABN16_11430: peptide ABC transporter substrate-binding protein [K15580]
* ABN16_05535: ABC transporter substrate-binding protein [K15580]
* ABN16_09285: peptide ABC transporter substrate-binding protein [K15580]
* ABN16_09290: peptide ABC transporter permease [K15581]
* ABN16_09295: peptide ABC transporter permease [K15582]
* ABN16_09300: peptide ABC transporter ATP-binding protein [K15583]
* ABN16_09305: peptide ABC transporter substrate-binding protein [K10823]
* ABN16_06960: beta-lactamase [K17836; EC 3.5.2.6]
* ABN16_03085: beta-lactamase [K17836; EC 3.5.2.6]
* ABN16_02980: multidrug ABC transporter permease [K18104; EC 7.6.2.2]
* ABN16_06145: hypothetical protein [K18104; EC 7.6.2.2]
* ABN16_12965: carboxypeptidase [K05366; EC 2.4.99.28, 3.4.16.4]
* ABN16_11080: penicillin-binding protein [K12555; EC 2.4.99.28, 3.4.16.4]

The pathway described above: beta-Lactam resistance - Levilactobacillus koreensis
KEGG pathway lko01501
Class: Human Diseases > Drug resistance: antimicrobial
